Organism: Galdieria sulphuraria
Source: MapMan bin assignment (Mercator4 X4, Ensembl Plants 39)

Genes assigned to this bin (1):
- Gasu_31480 (crooked neck protein, putative)

MapMan bin: RNA processing > RNA splicing > spliceosome-associated non-snRNP MOS4-associated complex (MAC) > associated components > CRN/MAC10 component
Identifier: 16.4.5.2.6
Parent bin: RNA processing > RNA splicing > spliceosome-associated non-snRNP MOS4-associated complex (MAC) > associated components
